MapMan bin: Cytoskeleton organisation > microtubular network > alpha-beta-Tubulin heterodimer
Species: Sorghum bicolor
Database: MapMan bin assignment (PLAZA 5.0)
Identifier: 20.1.1
Parent bin: Cytoskeleton organisation > microtubular network
Child terms with annotated genes: Cytoskeleton organisation > microtubular network > alpha-beta-Tubulin heterodimer > component alpha-Tubulin (5); Cytoskeleton organisation > microtubular network > alpha-beta-Tubulin heterodimer > component beta-Tubulin (8)

Cytoskeleton organisation > microtubular network > alpha-beta-Tubulin heterodimer > component alpha-Tubulin (5):
LOC8083952 LOC8056877 LOC110432254 LOC110437353 LOC8059974

Cytoskeleton organisation > microtubular network > alpha-beta-Tubulin heterodimer > component beta-Tubulin (8):
- LOC110433857 (tubulin beta-5 chain)
- LOC8057201 (tubulin beta-3 chain)
- LOC8059525 (tubulin beta-1 chain)
- LOC8061601 (tubulin beta-7 chain)
- LOC8076107 (tubulin beta chain)
- LOC8082412 (tubulin beta-4 chain)
- LOC8084157 (tubulin beta-7 chain)
- Sobic.009G137600
